Organism: Polymorphobacter multimanifer. Proteins placed by automatic annotation (unreviewed entries).

Sub-pathway: dUMP from dCTP (dUTP route)
Step 1 of 2: dCTP deaminase (EC 3.5.4.13). Genes: dcd (FHS79_001459, A0A841L8J9)
  dCTP + H2O + H(+) = dUTP + NH4(+) [RHEA:22680]
Step 2 of 2: dUTP diphosphatase (EC 3.6.1.23). Genes: dut (FHS79_000666, A0A841L114)
  dUTP + H2O = dUMP + diphosphate + H(+) [RHEA:10248]

Pathway: dUMP biosynthesis (pyrimidine metabolism) in Polymorphobacter multimanifer.
